Organism: Sarsia lovenii. Proteins placed by automatic annotation (unreviewed entries).

Member: cytochrome-c oxidase (EC 7.1.1.9). Genes: COI (A0A6M3MPX6)
  4 Fe(II)-[cytochrome c] + O2 + 8 H(+)(in) = 4 Fe(III)-[cytochrome c] + 2 H2O + 4 H(+)(out) [RHEA:11436]

Pathway: oxidative phosphorylation (energy metabolism) in Sarsia lovenii.
